A KEGG organism pathway
Organism: Cytobacillus gottheilii (Prokaryotes > Bacteria > Bacilli > Cytobacillus)
Derived from the reference map by orthology, which does not show that the pathway is active here.
Only part of this genome's gene assignments is listed here.

## Interactions and regulation (reference wiring, genes placed by orthology)
Key: -> activation, -| inhibition, => induced expression, =| repressed expression, --- binding, -+- dissociation, ..> indirect effect, -/- lost interaction, ... state change.
J1899_01755 [penP] -| beta-Lactam antibiotics
beta-Lactam antibiotics -| J1899_13980 [mrcA]; J1899_17090 [pbp1b]; J1899_12240 [pbp2A]; J1899_21350 [abcA]
beta-Lactam antibiotics -> J1899_07550 [oppC] (indirect effect)
J1899_07550 [oppC] -> J1899_03270 [nagZ] (indirect effect)

## Genes
J1899_03270: glycoside hydrolase family 3 C-terminal domain-containing protein [K01207; EC 3.2.1.52]
J1899_17090: penicillin-binding protein [K03693]
J1899_13980: PBP1A family penicillin-binding protein [K05366; EC 2.4.99.28, 3.4.16.4]
J1899_12240: PBP1A family penicillin-binding protein [K12555; EC 2.4.99.28, 3.4.16.4]
J1899_07550: ABC transporter permease [K15582]
J1899_01755: serine hydrolase [K17836; EC 3.5.2.6]
J1899_21350: ABC transporter ATP-binding protein [K18104; EC 7.6.2.2]

This pathway is beta-Lactam resistance - Cytobacillus gottheilii.
KEGG pathway cgot01501
Class: Human Diseases > Drug resistance: antimicrobial
